Ribosome 50S subunit in Candidatus Thioglobus NP1

Genome GCF_003326015.1 (Gammaproteobacteria); 32 of 33 orthologous groups present.

- RplA, Ribosomal protein L1 (COG0081): CRN91_RS07870 (WP_168177021.1, 231 aa)
- RplB, Ribosomal protein L2 (COG0090): CRN91_RS00160 (WP_114114447.1, 274 aa)
- RplC, Ribosomal protein L3 (COG0087): CRN91_RS00175 (WP_114114450.1, 307 aa)
- RplD, Ribosomal protein L4 (COG0088): CRN91_RS00170 (WP_114114449.1, 204 aa)
- RplE, Ribosomal protein L5 (COG0094): CRN91_RS00115 (WP_114114439.1, 179 aa)
- RplF, Ribosomal protein L6P/L9E (COG0097): CRN91_RS00100 (WP_114114436.1, 181 aa)
- RplI, Ribosomal protein L9 (COG0359): CRN91_RS04360 (WP_114115223.1, 151 aa)
- RplJ, Ribosomal protein L10 (COG0244): CRN91_RS07865 (WP_114115882.1, 173 aa)
- RplK, Ribosomal protein L11 (COG0080): CRN91_RS07875 (WP_114115884.1, 142 aa)
- RplL, Ribosomal protein L7/L12 (COG0222): CRN91_RS07860 (WP_114115881.1, 126 aa)
- RplM, Ribosomal protein L13 (COG0102): CRN91_RS02880 (WP_114114947.1, 142 aa)
- RplN, Ribosomal protein L14 (COG0093): CRN91_RS00125 (WP_114114440.1, 122 aa)
- RplO, Ribosomal protein L15 (COG0200): CRN91_RS00080 (WP_114114433.1, 144 aa)
- RplP, Ribosomal protein L16/L10AE (COG0197): CRN91_RS00140 (WP_114114443.1, 136 aa)
- RplR, Ribosomal protein L18 (COG0256): CRN91_RS00095 (WP_114114435.1, 115 aa)
- RplS, Ribosomal protein L19 (COG0335): CRN91_RS03575 (WP_114115076.1, 116 aa)
- RplT, Ribosomal protein L20 (COG0292): CRN91_RS04575 (WP_114115261.1, 119 aa)
- RplU, Ribosomal protein L21 (COG0261): CRN91_RS03000 (WP_114114966.1, 103 aa)
- RplV, Ribosomal protein L22 (COG0091): CRN91_RS00150 (WP_114114445.1, 110 aa)
- RplW, Ribosomal protein L23 (COG0089): CRN91_RS00165 (WP_114114448.1, 96 aa)
- RplX, Ribosomal protein L24 (COG0198): CRN91_RS00120 (WP_114116031.1, 103 aa)
- RplY, Ribosomal protein L25 (general stress protein Ctc) (COG1825): CRN91_RS01230 (WP_114114642.1, 229 aa)
- RpmA, Ribosomal protein L27 (COG0211): CRN91_RS03005 (WP_114114967.1, 85 aa)
- RpmB, Ribosomal protein L28 (COG0227): CRN91_RS02520 (WP_114114881.1, 78 aa)
- RpmC, Ribosomal protein L29 (COG0255): CRN91_RS00135 (WP_114114442.1, 62 aa)
- RpmD, Ribosomal protein L30/L7E (COG1841): CRN91_RS08720 (WP_305764039.1, 139 aa)
- RpmE, Ribosomal protein L31 (COG0254): CRN91_RS02230 (WP_114114831.1, 70 aa)
- RpmF, Ribosomal protein L32 (COG0333): CRN91_RS06410 (WP_114115609.1, 66 aa)
- RpmG, Ribosomal protein L33 (COG0267): CRN91_RS02525 (WP_114114882.1, 51 aa)
- RpmH, Ribosomal protein L34 (COG0230): CRN91_RS01040 (WP_082344989.1, 44 aa)
- RpmI, Ribosomal protein L35 (COG0291): CRN91_RS04570 (WP_114115260.1, 65 aa)
- RpmJ, Ribosomal protein L36 (COG0257): CRN91_RS00070 (WP_114114431.1, 37 aa)
Not found in this genome: RplQ (COG0203)
